Folate biosynthesis in Sagittula P11

Genome GCF_002814095.1 (Alphaproteobacteria); 7 of 9 orthologous groups present.

- FolE2, GTP cyclohydrolase II (COG1469; EC 3.5.4.16): CDO87_RS17325 (WP_100929941.1, 366 aa)
  GTP + H2O = 7,8-dihydroneopterin 3'-triphosphate + formate + H(+)
- PhoA, Alkaline phosphatase (COG1785; EC 3.1.3.1): CDO87_RS09550 (WP_100928562.1, 501 aa)
  a phosphate monoester + H2O = an alcohol + phosphate
- FolB, Dihydroneopterin aldolase (COG1539; EC 4.1.2.25): CDO87_RS01565 (WP_100927128.1, 312 aa)
  7,8-dihydroneopterin = 6-hydroxymethyl-7,8-dihydropterin + glycolaldehyde
- FolK, 7,8-dihydro-6-hydroxymethylpterin-pyrophosphokinase (COG0801; EC 2.7.6.3): CDO87_RS06415 (WP_100928009.1, 187 aa)
  6-hydroxymethyl-7,8-dihydropterin + ATP = (7,8-dihydropterin-6-yl)methyl diphosphate + AMP + H(+)
- FolP, Dihydropteroate synthase (COG0294; EC 2.5.1.15): CDO87_RS01570 (WP_100927129.1, 339 aa)
  (7,8-dihydropterin-6-yl)methyl diphosphate + 4-aminobenzoate = 7,8-dihydropteroate + diphosphate
- FolC, Folylpolyglutamate synthase/Dihydrofolate synthase (COG0285; EC 6.3.2.12;EC 6.3.2.17): CDO87_RS09405 (WP_100928536.1, 423 aa)
  7,8-dihydropteroate + L-glutamate + ATP = 7,8-dihydrofolate + ADP + phosphate + H(+); (6S)-5,6,7,8-tetrahydrofolyl-(gamma-L-Glu)(n) + L-glutamate + ATP = (6S)-5,6,7,8-tetrahydrofolyl-(gamma-L-Glu)(n+1) + ADP + phosphate + H(+)
- FolA, Dihydrofolate reductase (COG0262; EC 1.5.1.3): CDO87_RS07255 (WP_100928165.1, 167 aa)
  (6S)-5,6,7,8-tetrahydrofolate + NADP(+) = 7,8-dihydrofolate + NADPH + H(+)
Not found in this genome: FolE (COG0302), NIF3 (COG0327)
